SS18L1: predicted functional interactions
Reactome functional interaction network. Organism: Homo sapiens.

SS18L1 has a predicted functional interaction (classifier score) with ARID2 (0.89), CRX (0.91), ELF5 (0.91), PBRM1 (0.89), SP7 (0.91), SSBP3 (0.91), ZMIZ2 (0.92).